One subsystem of EMBL GEMs Devosia soli GH2 10, a genome-scale metabolic model of Devosia soli GH2 10: 6 reactions and 3 genes.
The model file names no subsystems; reactions are grouped by the subsystem or pathway that their identifiers have in BiGG, VMH, KEGG or MetaCyc, so a group may be only a fragment of its pathway.

1. VanillinNAD oxidoreductase, EC 1.2.1.67
   H2O + NAD+ + Vanillin -> 2 H+ + NADH + Vanillate  (cytosol)
   Genes: WP_046143800.1

2. Vanillateoxygen oxidoreductase  demethylating, EC 1.14.13.82
   H+ + NADH + O2 + Vanillate -> Formaldehyde + H2O + NAD+ + 3,4-Dihydroxybenzoate  (cytosol)

3. Protocatechuate 3 4 dioxygenase, EC 1.13.11.3
   O2 + 3,4-Dihydroxybenzoate -> 2 H+ + Cis,cis-Butadiene-1,2,4-tricarboxylate  (cytosol)

4. MUCCY kt, EC 5.5.1.2
   H+ + Cis,cis-Butadiene-1,2,4-tricarboxylate -> 4-Carboxymuconolactone  (cytosol)

5. 4CMLCL kt, EC 4.1.1.44
   H+ + 4-Carboxymuconolactone -> CO2 + 5-Oxo-4,5-dihydrofuran-2-acetate  (cytosol)

6. 3-oxoadipate enol-lactone hydrolase, EC 3.1.1.24
   H2O + 5-Oxo-4,5-dihydrofuran-2-acetate -> H+ + 3-Oxoadipate  (cytosol)
   Genes: WP_046141891.1 or WP_052951614.1

Subsystem: Aromatic Compounds Degradation, B Ketoadipate pathway